EMBL GEMs Micromonospora avicenniae DSM 45758: Cell Envelope Biosynthesis
Organism: Micromonospora avicenniae DSM 45758
110 reactions and 53 genes.
The model file names no subsystems; reactions are grouped by the subsystem or pathway that their identifiers have in BiGG, VMH, KEGG or MetaCyc, so a group may be only a fragment of its pathway.

1. 3-oxoacyl-[acyl-carrier-protein] reductase (n-C4:0), EC 1.1.1.100
   Acetoacetyl-ACP + H+ + Nicotinamide adenine dinucleotide phosphate - reduced <=> (3R)-3-Hydroxyacyl-[acyl-carrier protein] + Nicotinamide adenine dinucleotide phosphate  (cytosol)
   Genes: WP_076470041.1 or WP_076470447.1 or WP_076471170.1 or WP_076471877.1 or WP_076472009.1

2. 3-hydroxyacyl-[acyl-carrier-protein] dehydratase (n-C4:0), EC 4.2.1.58
   (3R)-3-Hydroxyacyl-[acyl-carrier protein] => But-2-enoyl-[acyl-carrier protein] + H2O  (cytosol)

3. Enoyl-[acyl-carrier-protein] reductase (NADH) (n-C4:0), EC 2.3.1.-
   But-2-enoyl-[acyl-carrier protein] + H+ + Nicotinamide adenine dinucleotide - reduced => Butyryl-ACP (n-C4:0ACP) + Nicotinamide adenine dinucleotide  (cytosol)
   Genes: WP_076471879.1

4. 3-oxoacyl-[acyl-carrier-protein] synthase (n-C6:0), EC 2.3.1.86
   Butyryl-ACP (n-C4:0ACP) + H+ + Malonyl-[acyl-carrier protein] => 3-Oxohexanoyl-[acyl-carrier protein] + Acyl carrier protein + CO2  (cytosol)
   Genes: WP_076469753.1 or WP_076472672.1 or WP_076474001.1 or WP_076474002.1

5. 3-oxoacyl-[acyl-carrier-protein] reductase (n-C6:0), EC 2.3.1.86
   3-Oxohexanoyl-[acyl-carrier protein] + H+ + Nicotinamide adenine dinucleotide phosphate - reduced <=> (R)-3-Hydroxyhexanoyl-[acyl-carrier protein] + Nicotinamide adenine dinucleotide phosphate  (cytosol)
   Genes: WP_076470041.1 or WP_076470447.1 or WP_076471170.1 or WP_076471877.1 or WP_076472009.1

6. 3-hydroxyacyl-[acyl-carrier-protein] dehydratase (n-C6:0), EC 4.2.1.59
   (R)-3-Hydroxyhexanoyl-[acyl-carrier protein] => H2O + Trans-Hex-2-enoyl-[acyl-carrier protein]  (cytosol)

7. Enoyl-[acyl-carrier-protein] reductase (NADH) (n-C6:0), EC 2.3.1.-
   H+ + Nicotinamide adenine dinucleotide - reduced + Trans-Hex-2-enoyl-[acyl-carrier protein] => Hexanoyl-ACP (n-C6:0ACP) + Nicotinamide adenine dinucleotide  (cytosol)
   Genes: WP_076471879.1

8. 3-oxoacyl-[acyl-carrier-protein] synthase (n-C8:0), EC 2.3.1.86
   H+ + Hexanoyl-ACP (n-C6:0ACP) + Malonyl-[acyl-carrier protein] => 3-Oxooctanoyl-[acyl-carrier protein] + Acyl carrier protein + CO2  (cytosol)
   Genes: WP_076469753.1 or WP_076472672.1 or WP_076474001.1 or WP_076474002.1

9. 3-oxoacyl-[acyl-carrier-protein] reductase (n-C8:0), EC 2.3.1.86
   3-Oxooctanoyl-[acyl-carrier protein] + H+ + Nicotinamide adenine dinucleotide phosphate - reduced <=> (R)-3-Hydroxyoctanoyl-[acyl-carrier protein] + Nicotinamide adenine dinucleotide phosphate  (cytosol)
   Genes: WP_076470041.1 or WP_076470447.1 or WP_076471170.1 or WP_076471877.1 or WP_076472009.1

10. Acyl-[acyl-carrier-protein] synthetase (n-C14:0), EC 6.2.1.20
   Acyl carrier protein + ATP + Tetradecanoate (n-C14:0) => AMP + Myristoyl-ACP (n-C14:0ACP) + Diphosphate  (cytosol)
   Genes: WP_076470094.1

11. 3-oxoacyl-[acyl-carrier-protein] synthase (n-C16:0), EC 2.3.1.86
   H+ + Malonyl-[acyl-carrier protein] + Myristoyl-ACP (n-C14:0ACP) => 3-Oxohexadecanoyl-[acyl-carrier protein] + Acyl carrier protein + CO2  (cytosol)
   Genes: WP_076469753.1 or WP_076472672.1 or WP_076474001.1 or WP_076474002.1

12. 3-oxoacyl-[acyl-carrier-protein] reductase (n-C16:0), EC 2.3.1.86
   3-Oxohexadecanoyl-[acyl-carrier protein] + H+ + Nicotinamide adenine dinucleotide phosphate - reduced <=> R-3-hydroxypalmitoyl-[acyl-carrier protein] + Nicotinamide adenine dinucleotide phosphate  (cytosol)
   Genes: WP_076470041.1 or WP_076470447.1 or WP_076471170.1 or WP_076471877.1 or WP_076472009.1

13. 3-hydroxyacyl-[acyl-carrier-protein] dehydratase (n-C16:0), EC 4.2.1.59
   R-3-hydroxypalmitoyl-[acyl-carrier protein] => H2O + Trans-Hexadec-2-enoyl-[acyl-carrier protein]  (cytosol)

14. Enoyl-[acyl-carrier-protein] reductase (NADH) (n-C16:0), EC 1.3.1.9
   H+ + Nicotinamide adenine dinucleotide - reduced + Trans-Hexadec-2-enoyl-[acyl-carrier protein] => Nicotinamide adenine dinucleotide + Palmitoyl-ACP (n-C16:0ACP)  (cytosol)
   Genes: WP_076471879.1

15. 3-oxoacyl-[acyl-carrier-protein] synthase (n-C18:0), EC 2.3.1.41
   H+ + Malonyl-[acyl-carrier protein] + Palmitoyl-ACP (n-C16:0ACP) => 3-Oxooctadecanoyl-[acyl-carrier protein] + Acyl carrier protein + CO2  (cytosol)
   Genes: WP_076469753.1 or WP_076472672.1 or WP_076474001.1 or WP_076474002.1

16. 3-oxoacyl-[acyl-carrier-protein] reductase (n-C18:0), EC 1.1.1.100
   3-Oxooctadecanoyl-[acyl-carrier protein] + H+ + Nicotinamide adenine dinucleotide phosphate - reduced <=> (R)-3-Hydroxyoctadecanoyl-[acyl-carrier protein] + Nicotinamide adenine dinucleotide phosphate  (cytosol)
   Genes: WP_076470041.1 or WP_076470447.1 or WP_076471170.1 or WP_076471877.1 or WP_076472009.1

17. 3-hydroxyacyl-[acyl-carrier-protein] dehydratase (n-C18:0), EC 4.2.1.61
   (R)-3-Hydroxyoctadecanoyl-[acyl-carrier protein] => H2O + Trans-octadec-2-enoyl-[acyl-carrier protein]  (cytosol)

18. Enoyl-[acyl-carrier-protein] reductase (NADH) (n-C18:0), EC 1.3.1.9
   H+ + Nicotinamide adenine dinucleotide - reduced + Trans-octadec-2-enoyl-[acyl-carrier protein] => Nicotinamide adenine dinucleotide + Octadecanoyl-ACP (n-C18:0ACP)  (cytosol)
   Genes: WP_076471879.1

19. Acyl-[acyl-carrier-protein] synthetase  (n-C14:1), EC 6.2.1.20
   Acyl carrier protein + ATP + Tetradecenoate (n-C14:1) => AMP + Diphosphate + Cis-tetradec-7-enoyl-[acyl-carrier protein] (n-C14:1)  (cytosol)
   Genes: WP_076470094.1

20. 3-oxoacyl-[acyl-carrier-protein] synthase (n-C16:1), EC 2.3.1.41
   H+ + Malonyl-[acyl-carrier protein] + Cis-tetradec-7-enoyl-[acyl-carrier protein] (n-C14:1) => 3-oxo-cis-palm-9-eoyl-[acyl-carrier protein] + Acyl carrier protein + CO2  (cytosol)
   Genes: WP_076469753.1 or WP_076472672.1 or WP_076474001.1 or WP_076474002.1

21. 3-oxoacyl-[acyl-carrier-protein] reductase (n-C16:1), EC 1.1.1.100
   3-oxo-cis-palm-9-eoyl-[acyl-carrier protein] + H+ + Nicotinamide adenine dinucleotide phosphate - reduced => (R)-3-hydroxy-cis-palm-9-eoyl-[acyl-carrier protein] + Nicotinamide adenine dinucleotide phosphate  (cytosol)
   Genes: WP_076470041.1 or WP_076470447.1 or WP_076471170.1 or WP_076471877.1 or WP_076472009.1

22. 3-hydroxyacyl-[acyl-carrier-protein] dehydratase (n-C16:1), EC 4.2.1.61
   (R)-3-hydroxy-cis-palm-9-eoyl-[acyl-carrier protein] => H2O + Trans-3-cis-9-palmitoleoyl-[acyl-carrier protein]  (cytosol)

23. Enoyl-[acyl-carrier-protein] reductase (NADH) (n-C16:1), EC 1.3.1.9
   H+ + Nicotinamide adenine dinucleotide - reduced + Trans-3-cis-9-palmitoleoyl-[acyl-carrier protein] => Cis-hexadec-9-enoyl-[acyl-carrier protein] (n-C16:1) + Nicotinamide adenine dinucleotide  (cytosol)
   Genes: WP_076471879.1

24. 3-oxoacyl-[acyl-carrier-protein] synthase (n-C18:1), EC 2.3.1.179
   H+ + Cis-hexadec-9-enoyl-[acyl-carrier protein] (n-C16:1) + Malonyl-[acyl-carrier protein] => 3-oxo-cis-vacc-11-enoyl-[acyl-carrier protein] + Acyl carrier protein + CO2  (cytosol)
   Genes: WP_076469753.1 or WP_076472672.1 or WP_076474001.1 or WP_076474002.1

25. 3-oxoacyl-[acyl-carrier-protein] reductase (n-C18:1), EC 1.1.1.100
   3-oxo-cis-vacc-11-enoyl-[acyl-carrier protein] + H+ + Nicotinamide adenine dinucleotide phosphate - reduced => (R)-3-hydroxy-cis-vacc-11-enoyl-[acyl-carrier protein] + Nicotinamide adenine dinucleotide phosphate  (cytosol)
   Genes: WP_076470041.1 or WP_076470447.1 or WP_076471170.1 or WP_076471877.1 or WP_076472009.1

26. 3-hydroxyacyl-[acyl-carrier-protein] dehydratase (n-C18:1), EC 4.2.1.61
   (R)-3-hydroxy-cis-vacc-11-enoyl-[acyl-carrier protein] => H2O + Trans-3-cis-11-vacceoyl-[acyl-carrier protein]  (cytosol)

27. Enoyl-[acyl-carrier-protein] reductase (NADH) (n-C18:1), EC 1.3.1.9
   H+ + Nicotinamide adenine dinucleotide - reduced + Trans-3-cis-11-vacceoyl-[acyl-carrier protein] => Nicotinamide adenine dinucleotide + Cis-octadec-11-enoyl-[acyl-carrier protein] (n-C18:1)  (cytosol)
   Genes: WP_076471879.1

28. Acyl-[acyl-carrier-protein] synthetase  (n-C16:0), EC 6.2.1.20
   Acyl carrier protein + ATP + Hexadecanoate (n-C16:0) => AMP + Palmitoyl-ACP (n-C16:0ACP) + Diphosphate  (cytosol)
   Genes: WP_076470094.1

29. Acyl-[acyl-carrier-protein] synthetase  (n-C16:1)
   Acyl carrier protein + ATP + Hexadecenoate (n-C16:1) => AMP + Cis-hexadec-9-enoyl-[acyl-carrier protein] (n-C16:1) + Diphosphate  (cytosol)
   Genes: WP_076470094.1

30. Acyl-[acyl-carrier-protein] synthetase  (n-C18:1)
   Acyl carrier protein + ATP + Octadecenoate (n-C18:1) => AMP + Cis-octadec-11-enoyl-[acyl-carrier protein] (n-C18:1) + Diphosphate  (cytosol)
   Genes: WP_076470094.1

31. Acyl-[acyl-carrier-protein] synthetase  (n-C18:0), EC 6.2.1.20
   Acyl carrier protein + ATP + Octadecanoate (n-C18:0) => AMP + Octadecanoyl-ACP (n-C18:0ACP) + Diphosphate  (cytosol)
   Genes: WP_076470094.1

32. Acyl-[acyl-carrier-protein] synthetase  (n-C12:0), EC 6.2.1.
   Acyl carrier protein + ATP + Dodecanoate (n-C12:0) => AMP + Dodecanoyl-ACP (n-C12:0ACP) + Diphosphate  (cytosol)
   Genes: WP_076470094.1

33. 3-oxoacyl-[acyl-carrier-protein] synthase (n-C14:0), EC 2.3.1.86
   Dodecanoyl-ACP (n-C12:0ACP) + H+ + Malonyl-[acyl-carrier protein] => 3-Oxotetradecanoyl-[acyl-carrier protein] + Acyl carrier protein + CO2  (cytosol)
   Genes: WP_076469753.1 or WP_076472672.1 or WP_076474001.1 or WP_076474002.1

34. 3-oxoacyl-[acyl-carrier-protein] reductase (n-C14:0), EC 2.3.1.86
   3-Oxotetradecanoyl-[acyl-carrier protein] + H+ + Nicotinamide adenine dinucleotide phosphate - reduced <=> (R)-3-Hydroxytetradecanoyl-[acyl-carrier protein] + Nicotinamide adenine dinucleotide phosphate  (cytosol)
   Genes: WP_076470041.1 or WP_076470447.1 or WP_076471170.1 or WP_076471877.1 or WP_076472009.1

35. Acyl-[acyl-carrier-protein] synthetase  (n-C10:0), EC 6.2.1.20
   Acyl carrier protein + ATP + Decanoate (n-C10:0) => AMP + Decanoyl-ACP (n-C10:0ACP) + Diphosphate  (cytosol)
   Genes: WP_076470094.1

36. 3-oxoacyl-[acyl-carrier-protein] synthase (n-C12:0), EC 2.3.1.86
   Decanoyl-ACP (n-C10:0ACP) + H+ + Malonyl-[acyl-carrier protein] => 3-Oxododecanoyl-[acyl-carrier protein] + Acyl carrier protein + CO2  (cytosol)
   Genes: WP_076469753.1 or WP_076472672.1 or WP_076474001.1 or WP_076474002.1

37. 3-oxoacyl-[acyl-carrier-protein] reductase (n-C12:0), EC 2.3.1.86
   3-Oxododecanoyl-[acyl-carrier protein] + H+ + Nicotinamide adenine dinucleotide phosphate - reduced <=> (R)-3-Hydroxydodecanoyl-[acyl-carrier protein] + Nicotinamide adenine dinucleotide phosphate  (cytosol)
   Genes: WP_076470041.1 or WP_076470447.1 or WP_076471170.1 or WP_076471877.1 or WP_076472009.1

38. Acyl-[acyl-carrier-protein] synthetase  (n-C8:0), EC 6.2.1.
   Acyl carrier protein + ATP + Octanoate (n-C8:0) => AMP + Octanoyl-ACP (n-C8:0ACP) + Diphosphate  (cytosol)
   Genes: WP_076470094.1

39. 3-oxoacyl-[acyl-carrier-protein] synthase (n-C10:0), EC 2.3.1.86
   H+ + Malonyl-[acyl-carrier protein] + Octanoyl-ACP (n-C8:0ACP) => 3-Oxodecanoyl-[acyl-carrier protein] + Acyl carrier protein + CO2  (cytosol)
   Genes: WP_076469753.1 or WP_076472672.1 or WP_076474001.1 or WP_076474002.1

40. 3-oxoacyl-[acyl-carrier-protein] reductase (n-C10:0), EC 2.3.1.86
   3-Oxodecanoyl-[acyl-carrier protein] + H+ + Nicotinamide adenine dinucleotide phosphate - reduced <=> (R)-3-Hydroxydecanoyl-[acyl-carrier protein] + Nicotinamide adenine dinucleotide phosphate  (cytosol)
   Genes: WP_076470041.1 or WP_076470447.1 or WP_076471170.1 or WP_076471877.1 or WP_076472009.1

41. 3-hydroxyacyl-[acyl-carrier-protein] dehydratase (n-C10:0), EC 4.2.1.59
   (R)-3-Hydroxydecanoyl-[acyl-carrier protein] => H2O + Trans-Dec-2-enoyl-[acyl-carrier protein]  (cytosol)

42. Enoyl-[acyl-carrier-protein] reductase (NADH) (n-C10:0), EC 2.3.1.-
   H+ + Nicotinamide adenine dinucleotide - reduced + Trans-Dec-2-enoyl-[acyl-carrier protein] => Decanoyl-ACP (n-C10:0ACP) + Nicotinamide adenine dinucleotide  (cytosol)
   Genes: WP_076471879.1

43. Trans-2-decenoyl-ACP isomerase
   Trans-Dec-2-enoyl-[acyl-carrier protein] <=> Cis-dec-3-enoyl-[acyl-carrier protein] (n-C10:1)  (cytosol)

44. 3-oxoacyl-[acyl-carrier-protein] synthase (n-C12:1), EC 2.3.1.41
   Cis-dec-3-enoyl-[acyl-carrier protein] (n-C10:1) + H+ + Malonyl-[acyl-carrier protein] => 3-oxo-cis-dodec-5-enoyl-[acyl-carrier protein] + Acyl carrier protein + CO2  (cytosol)
   Genes: WP_076469753.1 or WP_076472672.1 or WP_076474001.1 or WP_076474002.1

45. 3-oxoacyl-[acyl-carrier-protein] reductase (n-C12:1), EC 1.1.1.100
   3-oxo-cis-dodec-5-enoyl-[acyl-carrier protein] + H+ + Nicotinamide adenine dinucleotide phosphate - reduced => (R)-3-hydroxy-cis-dodec-5-enoyl-[acyl-carrier protein] + Nicotinamide adenine dinucleotide phosphate  (cytosol)
   Genes: WP_076470041.1 or WP_076470447.1 or WP_076471170.1 or WP_076471877.1 or WP_076472009.1

46. 3-hydroxyacyl-[acyl-carrier-protein] dehydratase (n-C12:1), EC 4.2.1.61
   (R)-3-hydroxy-cis-dodec-5-enoyl-[acyl-carrier protein] => H2O + Trans-3-cis-5-dodecenoyl-[acyl-carrier protein]  (cytosol)

47. Enoyl-[acyl-carrier-protein] reductase (NADH) (n-C12:1), EC 1.3.1.9
   H+ + Nicotinamide adenine dinucleotide - reduced + Trans-3-cis-5-dodecenoyl-[acyl-carrier protein] => Cis-dodec-5-enoyl-[acyl-carrier protein] (n-C12:1) + Nicotinamide adenine dinucleotide  (cytosol)
   Genes: WP_076471879.1

48. 3-oxoacyl-[acyl-carrier-protein] synthase (n-C14:1), EC 2.3.1.41
   Cis-dodec-5-enoyl-[acyl-carrier protein] (n-C12:1) + H+ + Malonyl-[acyl-carrier protein] => 3-oxo-cis-myristol-7-eoyl-[acyl-carrier protein] + Acyl carrier protein + CO2  (cytosol)
   Genes: WP_076469753.1 or WP_076472672.1 or WP_076474001.1 or WP_076474002.1

49. 3-oxoacyl-[acyl-carrier-protein] reductase (n-C14:1), EC 1.1.1.100
   3-oxo-cis-myristol-7-eoyl-[acyl-carrier protein] + H+ + Nicotinamide adenine dinucleotide phosphate - reduced => (R)-3-hydroxy-cis-myristol-7-eoyl-[acyl-carrier protein] + Nicotinamide adenine dinucleotide phosphate  (cytosol)
   Genes: WP_076470041.1 or WP_076470447.1 or WP_076471170.1 or WP_076471877.1 or WP_076472009.1

50. 3-hydroxyacyl-[acyl-carrier-protein] dehydratase (n-C14:1), EC 4.2.1.61
   (R)-3-hydroxy-cis-myristol-7-eoyl-[acyl-carrier protein] => H2O + Trans-3-cis-7-myristoleoyl-[acyl-carrier protein]  (cytosol)

51. Enoyl-[acyl-carrier-protein] reductase (NADH) (n-C14:1), EC 1.3.1.9
   H+ + Nicotinamide adenine dinucleotide - reduced + Trans-3-cis-7-myristoleoyl-[acyl-carrier protein] => Nicotinamide adenine dinucleotide + Cis-tetradec-7-enoyl-[acyl-carrier protein] (n-C14:1)  (cytosol)
   Genes: WP_076471879.1

52. D-alanine-D-alanine ligase (reversible), EC 6.3.2.4
   2 D-Alanine + ATP <=> ADP + D-Alanyl-D-alanine + H+ + Phosphate  (cytosol)
   Genes: WP_076468490.1 or WP_076470481.1

53. UDP-N-acetylmuramoyl-L-alanyl-D-glutamyl-meso-2,6-diaminopimeloyl-D-alanyl-D-alanine synthetase, EC 6.3.2.10
   D-Alanyl-D-alanine + ATP + UDP-N-acetylmuramoyl-L-alanyl-D-gamma-glutamyl-meso-2,6-diaminopimelate => ADP + H+ + Phosphate + UDP-N-acetylmuramoyl-L-alanyl-D-glutamyl-meso-2,6-diaminopimeloyl-D-alanyl-D-alanine  (cytosol)
   Genes: WP_076467876.1

54. Phospho-N-acetylmuramoyl-pentapeptide-transferase (meso-2,6-diaminopimelate), EC 2.7.8.13
   Undecaprenyl phosphate + UDP-N-acetylmuramoyl-L-alanyl-D-glutamyl-meso-2,6-diaminopimeloyl-D-alanyl-D-alanine => Undecaprenyl-diphospho-N-acetylmuramoyl-L-alanyl-D-glutamyl-meso-2,6-diaminopimeloyl-D-alanyl-D-alanine + UMP  (cytosol)
   Genes: WP_076467874.1

55. UDP-N-acetylglucosamine-N-acetylmuramyl-(pentapeptide)pyrophosphoryl-undecaprenol N-acetylglucosamine transferase, EC 2.4.1.227
   UDP-N-acetyl-D-glucosamine + Undecaprenyl-diphospho-N-acetylmuramoyl-L-alanyl-D-glutamyl-meso-2,6-diaminopimeloyl-D-alanyl-D-alanine => H+ + Undecaprenyl-diphospho-N-acetylmuramoyl-(N-acetylglucosamine)-L-ala-D-glu-meso-2,6-diaminopimeloyl-D-ala-D-ala + UDP  (cytosol)
   Genes: WP_076467872.1 or WP_076472894.1

56. PBP substrate translocator
   Undecaprenyl-diphospho-N-acetylmuramoyl-(N-acetylglucosamine)-L-ala-D-glu-meso-2,6-diaminopimeloyl-D-ala-D-ala [cytosol] <=> Undecaprenyl-diphospho-N-acetylmuramoyl-(N-acetylglucosamine)-L-ala-D-glu-meso-2,6-diaminopimeloyl-D-ala-D-ala [extracellular space]
   Genes: WP_084753019.1

57. Murein polymerizing transglycosylase 2 (three linked units)
   Two linked disacharide pentapeptide murein units (uncrosslinked, middle of chain) + Undecaprenyl-diphospho-N-acetylmuramoyl-(N-acetylglucosamine)-L-ala-D-glu-meso-2,6-diaminopimeloyl-D-ala-D-ala => H+ + Three linked disacharide pentapeptide murein units (uncrosslinked, middle of chain) + Undecaprenyl diphosphate  (extracellular space)
   Genes: WP_076472519.1

58. Murein crosslinking transpeptidase 1A:(A2pm->D-ala) (periplasm)
   Three linked disacharide pentapeptide murein units (uncrosslinked, middle of chain) => 2 D-Alanine + Three disacharide linked murein units (pentapeptide crosslinked tetrapeptide (A2pm->D-ala) tetrapeptide corsslinked tetrapeptide (A2pm->D-ala)) (middle of chain)  (extracellular space)
   Genes: WP_076472519.1

59. Murein polymerizing transglycosylase
   2 Undecaprenyl-diphospho-N-acetylmuramoyl-(N-acetylglucosamine)-L-ala-D-glu-meso-2,6-diaminopimeloyl-D-ala-D-ala => 2 H+ + Two linked disacharide pentapeptide murein units (uncrosslinked, middle of chain) + 2 Undecaprenyl diphosphate  (extracellular space)
   Genes: WP_076472519.1

60. Murein crosslinking transpeptidase 1A:(A2pm->D-ala) (periplasm)
   Two linked disacharide pentapeptide murein units (uncrosslinked, middle of chain) => D-Alanine + Two disacharide linked murein units, pentapeptide crosslinked tetrapeptide (A2pm->D-ala) (middle of chain)  (extracellular space)
   Genes: WP_076472519.1

61. Murein crosslinking transpeptidase 1B:(A2pm->A2pm) (periplasm)
   Two linked disacharide pentapeptide murein units (uncrosslinked, middle of chain) => D-Alanyl-D-alanine + Two disacharide linked murein units, pentapeptide corsslinked tripeptide (A2pm->A2pm) (middle of chain)  (extracellular space)
   Genes: WP_076472519.1

62. Fatty-acid-CoA ligase (decanoate transport via vectoral Co-A coupling)
   ATP [cytosol] + Coenzyme A [cytosol] + Decanoate (n-C10:0) [periplasm] + H+ [periplasm] => AMP [cytosol] + Decanoyl-CoA (n-C10:0CoA) [cytosol] + H+ [cytosol] + Diphosphate [cytosol]
   Genes: WP_076468749.1 or WP_076470774.1 or WP_084752101.1

63. Fatty-acid-CoA thioesterase (decanoate), EC 3.1.2.2
   Decanoyl-CoA (n-C10:0CoA) + H2O => Coenzyme A + Decanoate (n-C10:0) + H+  (cytosol)
   Genes: WP_076467763.1

64. Fatty-acid-CoA ligase (dodecanoate transport via vectoral Co-A coupling)
   ATP [cytosol] + Coenzyme A [cytosol] + Dodecanoate (n-C12:0) [periplasm] + H+ [periplasm] => AMP [cytosol] + Dodecanoyl-CoA (n-C12:0CoA) [cytosol] + H+ [cytosol] + Diphosphate [cytosol]
   Genes: WP_076468749.1 or WP_076470774.1 or WP_084752101.1

65. Fatty-acid-CoA thioesterase (dodecanoate), EC 3.1.2.2
   Dodecanoyl-CoA (n-C12:0CoA) + H2O => Coenzyme A + Dodecanoate (n-C12:0) + H+  (cytosol)
   Genes: WP_076467763.1

66. Fatty-acid-CoA ligase (tetradecanoate transport via vectoral Co-A coupling)
   ATP [cytosol] + Coenzyme A [cytosol] + H+ [periplasm] + Tetradecanoate (n-C14:0) [periplasm] => AMP [cytosol] + H+ [cytosol] + Diphosphate [cytosol] + Tetradecanoyl-CoA (n-C14:0CoA) [cytosol]
   Genes: WP_076468749.1 or WP_076470774.1 or WP_084752101.1

67. Fatty-acid-CoA thioesterase (tetradecanoate), EC 3.1.2.2
   H2O + Tetradecanoyl-CoA (n-C14:0CoA) => Coenzyme A + H+ + Tetradecanoate (n-C14:0)  (cytosol)
   Genes: WP_076467763.1 or WP_076471207.1

68. Fatty-acid-CoA ligase (tetradecenoate transport via vectoral Co-A coupling)
   ATP [cytosol] + Coenzyme A [cytosol] + H+ [periplasm] + Tetradecenoate (n-C14:1) [periplasm] => AMP [cytosol] + H+ [cytosol] + Diphosphate [cytosol] + Tetradecenoyl-CoA (n-C14:1CoA) [cytosol]
   Genes: WP_076468749.1 or WP_076470774.1 or WP_084752101.1

69. Fatty-acid-CoA thioesterase (tetradecenoate)
   H2O + Tetradecenoyl-CoA (n-C14:1CoA) => Coenzyme A + H+ + Tetradecenoate (n-C14:1)  (cytosol)
   Genes: WP_076467763.1

70. Fatty-acid-CoA ligase (hexadecanoate transport via vectoral Co-A coupling)
   ATP [cytosol] + Coenzyme A [cytosol] + H+ [periplasm] + Hexadecanoate (n-C16:0) [periplasm] => AMP [cytosol] + H+ [cytosol] + Palmitoyl-CoA (n-C16:0CoA) [cytosol] + Diphosphate [cytosol]
   Genes: WP_076468749.1 or WP_076470774.1 or WP_084752101.1

71. Fatty-acid-CoA thioesterase (hexadecanoate), EC 3.1.2.22
   H2O + Palmitoyl-CoA (n-C16:0CoA) => Coenzyme A + H+ + Hexadecanoate (n-C16:0)  (cytosol)
   Genes: WP_076467763.1 or WP_076471207.1

72. Fatty-acid-CoA ligase (hexadecenoate transport via vectoral Co-A coupling)
   ATP [cytosol] + Coenzyme A [cytosol] + H+ [periplasm] + Hexadecenoate (n-C16:1) [periplasm] => AMP [cytosol] + H+ [cytosol] + Hexadecenoyl-CoA (n-C16:1CoA) [cytosol] + Diphosphate [cytosol]
   Genes: WP_076468749.1 or WP_076470774.1 or WP_084752101.1

73. Fatty-acid-CoA thioesterase (hexadecenoate)
   H2O + Hexadecenoyl-CoA (n-C16:1CoA) => Coenzyme A + H+ + Hexadecenoate (n-C16:1)  (cytosol)
   Genes: WP_076467763.1 or WP_076471207.1

74. Fatty-acid-CoA ligase (octadecanoate transport via vectoral Co-A coupling)
   ATP [cytosol] + Coenzyme A [cytosol] + H+ [periplasm] + Octadecanoate (n-C18:0) [periplasm] => AMP [cytosol] + H+ [cytosol] + Diphosphate [cytosol] + Stearoyl-CoA (n-C18:0CoA) [cytosol]
   Genes: WP_076468749.1 or WP_076470774.1 or WP_084752101.1

75. Fatty-acid-CoA thioesterase (octadecanoate), EC 3.1.2.2
   H2O + Stearoyl-CoA (n-C18:0CoA) => Coenzyme A + H+ + Octadecanoate (n-C18:0)  (cytosol)
   Genes: WP_076467763.1

76. Fatty-acid-CoA ligase (octadecenoate transport via vectoral Co-A coupling)
   ATP [cytosol] + Coenzyme A [cytosol] + H+ [periplasm] + Octadecenoate (n-C18:1) [periplasm] => AMP [cytosol] + H+ [cytosol] + Octadecenoyl-CoA (n-C18:1CoA) [cytosol] + Diphosphate [cytosol]
   Genes: WP_076468749.1 or WP_076470774.1 or WP_084752101.1

77. Fatty-acid-CoA thioesterase (octadecenoate)
   H2O + Octadecenoyl-CoA (n-C18:1CoA) => Coenzyme A + H+ + Octadecenoate (n-C18:1)  (cytosol)
   Genes: WP_076467763.1

78. Fatty-acid-CoA ligase (hexanoate transport via vectoral Co-A coupling)
   ATP [cytosol] + Coenzyme A [cytosol] + H+ [periplasm] + Hexanoate (n-C6:0) [periplasm] => AMP [cytosol] + H+ [cytosol] + Hexanoyl-CoA (n-C6:0CoA) [cytosol] + Diphosphate [cytosol]
   Genes: WP_076468749.1 or WP_076470774.1 or WP_084752101.1

79. Fatty-acid-CoA thioesterase (hexanoate)
   H2O + Hexanoyl-CoA (n-C6:0CoA) => Coenzyme A + H+ + Hexanoate (n-C6:0)  (cytosol)
   Genes: WP_076467763.1

80. Fatty-acid-CoA ligase (octanoate transport via vectoral Co-A coupling)
   ATP [cytosol] + Coenzyme A [cytosol] + H+ [periplasm] + Octanoate (n-C8:0) [periplasm] => AMP [cytosol] + H+ [cytosol] + Octanoyl-CoA (n-C8:0CoA) [cytosol] + Diphosphate [cytosol]
   Genes: WP_076468749.1 or WP_076470774.1 or WP_084752101.1

81. Fatty-acid-CoA thioesterase (octanoate)
   H2O + Octanoyl-CoA (n-C8:0CoA) => Coenzyme A + H+ + Octanoate (n-C8:0)  (cytosol)
   Genes: WP_076467763.1

82. Glucosamine-1-phosphate N-acetyltransferase, EC 2.3.1.157
   Acetyl-CoA + D-Glucosamine 1-phosphate => N-Acetyl-D-glucosamine 1-phosphate + Coenzyme A + H+  (cytosol)
   Genes: WP_076467995.1 or WP_076473877.1 or WP_076474124.1

83. UDP-N-acetylglucosamine diphosphorylase, EC 2.7.7.23
   N-Acetyl-D-glucosamine 1-phosphate + H+ + UTP => Diphosphate + UDP-N-acetyl-D-glucosamine  (cytosol)
   Genes: WP_076467995.1 or WP_076473877.1 or WP_076474124.1

84. UDP-N-acetylglucosamine 1-carboxyvinyltransferase, EC 2.5.1.7
   Phosphoenolpyruvate + UDP-N-acetyl-D-glucosamine => Phosphate + UDP-N-acetyl-3-O-(1-carboxyvinyl)-D-glucosamine  (cytosol)
   Genes: WP_076468028.1 or WP_076471904.1

85. UDP-N-acetylenolpyruvoylglucosamine reductase, EC 1.3.1.98
   H+ + Nicotinamide adenine dinucleotide phosphate - reduced + UDP-N-acetyl-3-O-(1-carboxyvinyl)-D-glucosamine => Nicotinamide adenine dinucleotide phosphate + UDP-N-acetylmuramate  (cytosol)
   Genes: WP_076466830.1

86. UDP-N-acetylmuramoyl-L-alanine synthetase, EC 6.3.2.8
   L-Alanine + ATP + UDP-N-acetylmuramate => ADP + H+ + Phosphate + UDP-N-acetylmuramoyl-L-alanine  (cytosol)
   Genes: WP_076467870.1

87. UDP-N-acetylmuramoyl-L-alanyl-D-glutamate synthetase, EC 6.3.2.9
   ATP + D-Glutamate + UDP-N-acetylmuramoyl-L-alanine => ADP + H+ + Phosphate + UDP-N-acetylmuramoyl-L-alanyl-D-glutamate  (cytosol)
   Genes: WP_076467485.1

88. UDP-N-acetylmuramoyl-L-alanyl-D-glutamyl-meso-2,6-diaminopimelate synthetase, EC 6.3.2.13
   Meso-2,6-Diaminoheptanedioate + ATP + UDP-N-acetylmuramoyl-L-alanyl-D-glutamate => ADP + H+ + Phosphate + UDP-N-acetylmuramoyl-L-alanyl-D-gamma-glutamyl-meso-2,6-diaminopimelate  (cytosol)
   Genes: WP_076468285.1 or WP_084752217.1

89. Alpha-D-glucose cytidylyltransferase, EC 2.7.7.33
   CTP + D-Glucose 1-phosphate + H+ <=> Diphosphate + CDP-glucose  (cytosol)

90. CDP glucose 4 6 dehydratase, EC 4.2.1.45
   CDP-glucose => H2O + CDP-4-dehydro-6-deoxy-D-glucose  (cytosol)

91. CDP 4 dehydro 6 deoxyglucose reductase
   H+ + Nicotinamide adenine dinucleotide - reduced + CDP-4-dehydro-6-deoxy-D-glucose => H2O + Nicotinamide adenine dinucleotide + CDP-4-dehydro-3-6-dideoxy-D-glucose  (cytosol)

92. CDP abequose synthase
   H+ + Nicotinamide adenine dinucleotide - reduced + CDP-4-dehydro-3-6-dideoxy-D-glucose => Nicotinamide adenine dinucleotide + CDP-abequose  (cytosol)

93. Abequosyl transferase
   CDP-abequose + Undecaprenyl diphosphate galactose-rhamnose-mannose => CDP + H+ + Undecaprenyl diphosphate galactose-rhamnose-mannose-abequose  (cytosol)

94. O-antigen Acetyl-Transferase
   Acetyl-CoA + Undecaprenyl diphosphate galactose-rhamnose-mannose-abequose => Coenzyme A + Undecaprenyl diphosphate galactose-rhamnose-mannose-abequose-acetyl  (cytosol)

95. Glucose-1-phosphate thymidylyltransferase, EC 2.7.7.24
   DTTP + D-Glucose 1-phosphate + H+ => DTDPglucose + Diphosphate  (cytosol)
   Genes: WP_076470737.1

96. DTDPglucose 4,6-dehydratase, EC 4.2.1.46
   DTDPglucose => DTDP-4-dehydro-6-deoxy-D-glucose + H2O  (cytosol)
   Genes: WP_076469231.1 or WP_076470736.1 or WP_076471020.1 or WP_076471850.1

97. DTDP-4-dehydrorhamnose 3,5-epimerase, EC 5.1.3.13
   DTDP-4-dehydro-6-deoxy-D-glucose => DTDP-4-dehydro-6-deoxy-L-mannose  (cytosol)

98. DTDP-4-dehydrorhamnose reductase, EC 1.1.1.133
   DTDP-4-dehydro-6-deoxy-L-mannose + H+ + Nicotinamide adenine dinucleotide phosphate - reduced => DTDP-L-rhamnose + Nicotinamide adenine dinucleotide phosphate  (cytosol)
   Genes: WP_076472911.1

99. Rhamnosyl transferase
   DTDP-L-rhamnose + Undecaprenyl diphosphate galactose => DTDP + H+ + Undecaprenyl diphosphate galactose-rhamnose  (cytosol)

100. Mannosyl transferase
   GDP-D-mannose + Undecaprenyl diphosphate galactose-rhamnose => GDP + H+ + Undecaprenyl diphosphate galactose-rhamnose-mannose  (cytosol)

101. UTP-glucose-1-phosphate uridylyltransferase (irreversible), EC 2.7.7.9
   D-Glucose 1-phosphate + H+ + UTP => Diphosphate + UDPglucose  (cytosol)
   Genes: WP_076470605.1

102. UDPglucose 6-dehydrogenase, EC 1.1.1.22
   H2O + 2 Nicotinamide adenine dinucleotide + UDPglucose => 3 H+ + 2 Nicotinamide adenine dinucleotide - reduced + UDP-D-glucuronate  (cytosol)
   Genes: WP_076471204.1 or WP_076472627.1

103. Glutamine-fructose-6-phosphate transaminase, EC 2.6.1.16
   D-Fructose 6-phosphate + L-Glutamine => D-Glucosamine 6-phosphate + L-Glutamate  (cytosol)
   Genes: WP_076466616.1 or WP_076472102.1

104. Phosphoglucosamine mutase, EC 5.4.2.10
   D-Glucosamine 1-phosphate <=> D-Glucosamine 6-phosphate  (cytosol)

105. Glutamate racemase, EC 5.1.1.3
   D-Glutamate <=> L-Glutamate  (cytosol)

106. Mannose-1-phosphate guanylyltransferase (GDP), EC 2.7.7.22
   GDP + H+ + D-Mannose 1-phosphate => GDP-D-mannose + Phosphate  (cytosol)
   Genes: WP_076467995.1 or WP_076471287.1 or WP_076472673.1

107. GDP-mannose mannosyl hydrolase
   GDP-D-mannose + H2O => GDP + H+ + D-Mannose  (cytosol)
   Genes: WP_076468330.1

108. Myo-inositol 1-phosphatase, EC 3.1.3.25
   H2O + 1D-myo-Inositol 1-phosphate => Myo-Inositol + Phosphate  (cytosol)
   Genes: WP_076466747.1 or WP_076471367.1 or WP_076472126.1 or WP_084752780.1

109. Undecaprenyl-diphosphatase
   H2O + Undecaprenyl diphosphate => H+ + Phosphate + Undecaprenyl phosphate  (cytosol)
   Genes: WP_076473028.1

110. Undecaprenol-phosphate galactosephosphotransferase
   2 H+ + Undecaprenyl phosphate + UDPgalactose => UMP + Undecaprenyl diphosphate galactose  (cytosol)